Pathway: D-Amino acid metabolism - Lactobacillus acetotolerans
KEGG pathway lae00470
Organism: Lactobacillus acetotolerans (Prokaryotes > Bacteria > Bacilli > Lactobacillus)
Genes are placed on KEGG's reference pathway by orthology. The organism may not use every step.
Class: Metabolism > Metabolism of other amino acids

## Reactions
L-Alanine <=> D-Alanine (R00401, EC 5.1.1.1). Catalysed by alanine racemase: LBAT_0333.
D-Alanine => D-Alanyl-D-alanine. ATP + 2 D-Alanine <=> ADP + Orthophosphate + D-Alanyl-D-alanine (R01150, EC 6.3.2.4). Catalysed by D-alanine-D-alanine ligase: LBAT_0156.
D-Alanine => O-D-Alanyl-poly(ribitol phosphate). ATP + D-Alanine + Poly(ribitol phosphate) <=> AMP + Diphosphate + O-D-Alanyl-poly(ribitol phosphate) (R02718, EC 6.1.1.13). Catalysed by D-alanine--poly(phosphoribitol) ligase subunit 1: LBAT_1564; D-alanine--poly(phosphoribitol) ligase subunit 2: LBAT_1562.
L-Aspartate <=> D-Aspartate (R00491, EC 5.1.1.13). Catalysed by aspartate racemase: LBAT_1444.
D-Glutamate => UDP-N-acetylmuramoyl-L-alanyl-D-glutamate. ATP + UDP-N-acetylmuramoyl-L-alanine + D-Glutamate <=> ADP + Orthophosphate + UDP-N-acetylmuramoyl-L-alanyl-D-glutamate (R02783, EC 6.3.2.9). Catalysed by UDP-N-acetylmuramoylalanine--D-glutamate ligase: LBAT_1023.
L-Glutamate <=> D-Glutamate (R00260, EC 5.1.1.3). Catalysed by glutamate racemase: LBAT_0475.
